A KEGG organism pathway
Organism: Streptococcus oralis (Prokaryotes > Bacteria > Bacilli > Streptococcus)
The steps and any description are KEGG's general ones. This genome's genes are matched to them by orthology.

Reactions:
- L-Tyrosine => L-Tyrosyl-tRNA(Tyr). ATP + L-Tyrosine + tRNA(Tyr) <=> AMP + Diphosphate + L-Tyrosyl-tRNA(Tyr) (R02918, EC 6.1.1.1). Catalysed by tyrosyl-tRNA synthetase: SOR_0125.
- L-Alanine => L-Alanyl-tRNA. ATP + L-Alanine + tRNA(Ala) <=> AMP + Diphosphate + L-Alanyl-tRNA (R03038, EC 6.1.1.7). Catalysed by alanyl-tRNA synthetase: SOR_0747.
- L-Arginine => L-Arginyl-tRNA(Arg). ATP + L-Arginine + tRNA(Arg) <=> AMP + Diphosphate + L-Arginyl-tRNA(Arg) (R03646, EC 6.1.1.19). Catalysed by arginyl-tRNA synthetase: argS (SOR_1820).
- L-Asparagine => L-Asparaginyl-tRNA(Asn). ATP + L-Asparagine + tRNA(Asn) <=> AMP + Diphosphate + L-Asparaginyl-tRNA(Asn) (R03648, EC 6.1.1.22). Catalysed by asparaginyl-tRNA synthetase: asnS (SOR_0640).
- L-Asparaginyl-tRNA(Asn) => L-Aspartyl-tRNA(Asn). L-Asparaginyl-tRNA(Asn) + L-Glutamate + Orthophosphate + ADP <=> L-Aspartyl-tRNA(Asn) + L-Glutamine + ATP + H2O (R04212, EC 6.3.5.6). Catalysed by aspartyl-tRNA(Asn)/glutamyl-tRNA(Gln) amidotransferase subunit A: SOR_1587; aspartyl-tRNA(Asn)/glutamyl-tRNA(Gln) amidotransferase subunit B: SOR_1588; aspartyl-tRNA(Asn)/glutamyl-tRNA(Gln) amidotransferase subunit C: SOR_1586.
- L-Cysteine => L-Cysteinyl-tRNA(Cys). ATP + L-Cysteine + tRNA(Cys) <=> AMP + Diphosphate + L-Cysteinyl-tRNA(Cys) (R03650, EC 6.1.1.16). Catalysed by cysteinyl-tRNA synthetase: cysS (SOR_1517).
- L-Glutamate => L-Glutamyl-tRNA(Gln). ATP + L-Glutamate + tRNA(Gln) <=> AMP + Diphosphate + L-Glutamyl-tRNA(Gln) (R03651, EC 6.1.1.24). Catalysed by nondiscriminating glutamyl-tRNA synthetase: gltX (SOR_0138).
- Glutaminyl-tRNA => L-Glutamyl-tRNA(Gln). Glutaminyl-tRNA + L-Glutamate + Orthophosphate + ADP <=> L-Glutamyl-tRNA(Gln) + L-Glutamine + ATP + H2O (R03905, EC 6.3.5.7). Catalysed by aspartyl-tRNA(Asn)/glutamyl-tRNA(Gln) amidotransferase subunit A: SOR_1587; aspartyl-tRNA(Asn)/glutamyl-tRNA(Gln) amidotransferase subunit B: SOR_1588; aspartyl-tRNA(Asn)/glutamyl-tRNA(Gln) amidotransferase subunit C: SOR_1586.
- Glycine => Glycyl-tRNA(Gly). ATP + Glycine + tRNA(Gly) <=> AMP + Diphosphate + Glycyl-tRNA(Gly) (R03654, EC 6.1.1.14). Catalysed by glycyl-tRNA synthetase alpha chain: glyQ (SOR_1338); glycyl-tRNA synthetase beta chain: glyS (SOR_1337).
- L-Histidine => L-Histidyl-tRNA(His). ATP + L-Histidine + tRNA(His) <=> AMP + Diphosphate + L-Histidyl-tRNA(His) (R03655, EC 6.1.1.21). Catalysed by histidyl-tRNA synthetase: hisS (SOR_0112).
- L-Isoleucine => L-Isoleucyl-tRNA(Ile). ATP + L-Isoleucine + tRNA(Ile) <=> AMP + Diphosphate + L-Isoleucyl-tRNA(Ile) (R03656, EC 6.1.1.5). Catalysed by isoleucyl-tRNA synthetase: ileRS (SOR_0586).
- L-Leucine => L-Leucyl-tRNA. ATP + L-Leucine + tRNA(Leu) <=> AMP + Diphosphate + L-Leucyl-tRNA (R03657, EC 6.1.1.4). Catalysed by leucyl-tRNA synthetase: leuS (SOR_1746).
- L-Lysine => L-Lysyl-tRNA. ATP + L-Lysine + tRNA(Lys) <=> AMP + Diphosphate + L-Lysyl-tRNA (R03658, EC 6.1.1.6). Catalysed by lysyl-tRNA synthetase, class II: lysS (SOR_1112).
- L-Methionine => L-Methionyl-tRNA. ATP + L-Methionine + tRNA(Met) <=> AMP + Diphosphate + L-Methionyl-tRNA (R03659, EC 6.1.1.10). Catalysed by methionyl-tRNA synthetase: metS (SOR_0805).
- L-Methionyl-tRNA + 10-Formyltetrahydrofolate <=> Tetrahydrofolate + N-Formylmethionyl-tRNA (R03940, EC 2.1.2.9). Catalysed by methionyl-tRNA formyltransferase: SOR_1543.
- L-Phenylalanine => L-Phenylalanyl-tRNA(Phe). ATP + L-Phenylalanine + tRNA(Phe) <=> AMP + Diphosphate + L-Phenylalanyl-tRNA(Phe) (R03660, EC 6.1.1.20). Catalysed by phenylalanyl-tRNA synthetase alpha chain: pheS (SOR_0281); phenylalanyl-tRNA synthetase beta chain: pheT (SOR_0283).
- L-Proline => L-Prolyl-tRNA(Pro). ATP + L-Proline + tRNA(Pro) <=> AMP + Diphosphate + L-Prolyl-tRNA(Pro) (R03661, EC 6.1.1.15). Catalysed by prolyl-tRNA synthetase: proS (SOR_1728).
- L-Serine => L-Seryl-tRNA(Ser). ATP + L-Serine + tRNA(Ser) <=> AMP + Diphosphate + L-Seryl-tRNA(Ser) (R03662, EC 6.1.1.11). Catalysed by seryl-tRNA synthetase: serS (SOR_1612).
- L-Threonine => L-Threonyl-tRNA(Thr). ATP + L-Threonine + tRNA(Thr) <=> AMP + Diphosphate + L-Threonyl-tRNA(Thr) (R03663, EC 6.1.1.3). Catalysed by threonyl-tRNA synthetase: thrRS (SOR_1492).
- L-Tryptophan => L-Tryptophanyl-tRNA(Trp). ATP + L-Tryptophan + tRNA(Trp) <=> AMP + Diphosphate + L-Tryptophanyl-tRNA(Trp) (R03664, EC 6.1.1.2). Catalysed by tryptophanyl-tRNA synthetase: trpS (SOR_1977).
- L-Valine => L-Valyl-tRNA(Val). ATP + L-Valine + tRNA(Val) <=> AMP + Diphosphate + L-Valyl-tRNA(Val) (R03665, EC 6.1.1.9). Catalysed by valyl-tRNA synthetase: valS (SOR_0393).
- L-Aspartate => L-Aspartyl-tRNA(Asp). tRNA(Asp) + L-Aspartate + ATP <=> L-Aspartyl-tRNA(Asp) + Diphosphate + AMP (R05577, EC 6.1.1.12). Catalysed by aspartyl-tRNA synthetase: SOR_0115.
- L-Glutamate => L-Glutamyl-tRNA(Glu). tRNA(Glu) + L-Glutamate + ATP <=> L-Glutamyl-tRNA(Glu) + Diphosphate + AMP (R05578, EC 6.1.1.24). Catalysed by nondiscriminating glutamyl-tRNA synthetase: gltX.
- L-Serine => L-Seryl-tRNA(Sec). ATP + L-Serine + tRNA(Sec) <=> AMP + Diphosphate + L-Seryl-tRNA(Sec) (R08218, EC 6.1.1.11). Catalysed by seryl-tRNA synthetase: serS.

Other genes on the map:
- SOR_0017: tRNA-Ala [K14218]
- SOR_0142: tRNA-Ala [K14218]
- SOR_0197: tRNA-Ala [K14218]
- SOR_0411: tRNA-Ala [K14218]
- SOR_0207: tRNA-Arg [K14219]
- SOR_0421: tRNA-Arg [K14219]
- SOR_0879: tRNA-Arg [K14219]
- SOR_1274: tRNA-Arg [K14219]
- SOR_1988: tRNA-Arg [K14219]
- SOR_0020: tRNA-Asn [K14220]
- SOR_1982: tRNA-Asn [K14220]
- SOR_0201: tRNA-Asp [K14221]
- SOR_0415: tRNA-Asp [K14221]
- SOR_0269: tRNA-Cys [K14222]
- SOR_0155: tRNA-Gln [K14223]
- SOR_0830: tRNA-Gln [K14223]
- SOR_0015: tRNA-Glu [K14224]
- SOR_0140: tRNA-Glu [K14224]
- SOR_0148: tRNA-Glu [K14224]
- SOR_0195: tRNA-Glu [K14224]
- SOR_0409: tRNA-Glu [K14224]
- SOR_1983: tRNA-Glu [K14224]
- SOR_0146: tRNA-Gly [K14225]
- SOR_0205: tRNA-Gly [K14225]
- SOR_0419: tRNA-Gly [K14225]
- SOR_0428: tRNA-Gly [K14225]
- SOR_0154: tRNA-His [K14226]
- SOR_0147: tRNA-Ile [K14227]
- SOR_0429: tRNA-Ile [K14227]
- SOR_0156: tRNA-Leu [K14228]
- SOR_0203: tRNA-Leu [K14228]
- SOR_0206: tRNA-Leu [K14228]
- SOR_0417: tRNA-Leu [K14228]
- SOR_0420: tRNA-Leu [K14228]
- SOR_1441: tRNA-Leu [K14228]
- SOR_0202: tRNA-Lys [K14229]
- SOR_0416: tRNA-Lys [K14229]
- SOR_0494: tRNA-Lys [K14229]
- SOR_0150: tRNA-Met [K14230]
- SOR_0423: tRNA-Met [K14230]
- SOR_0424: tRNA-Met [K14230]
- SOR_0426: tRNA-Met [K14230]
- SOR_0151: tRNA-Phe [K14231]
- SOR_0427: tRNA-Phe [K14231]
- SOR_0208: tRNA-Pro [K14232]
- SOR_0422: tRNA-Pro [K14232]
- SOR_0149: tRNA-Ser [K14233]
- SOR_0425: tRNA-Ser [K14233]
- SOR_0430: tRNA-Ser [K14233]
- SOR_1312: tRNA-Ser [K14233]
- SOR_1314: tRNA-Ser [K14233]
- SOR_0204: tRNA-Thr [K14234]
- SOR_0418: tRNA-Thr [K14234]
- SOR_1061: tRNA-Thr [K14234]
- SOR_1426: tRNA-Thr [K14234]
- SOR_0153: tRNA-Trp [K14235]
- SOR_0152: tRNA-Tyr [K14236]
- SOR_0829: tRNA-Tyr [K14236]
- SOR_0145: tRNA-Val [K14237]
- SOR_0200: tRNA-Val [K14237]
- SOR_0414: tRNA-Val [K14237]

This pathway is Aminoacyl-tRNA biosynthesis - Streptococcus oralis.
KEGG pathway sor00970
Class: Genetic Information Processing > Translation
